N-acetylmuramate degradation in Paenibacillus phyllosphaerae

Class: Amino-sugar metabolism. Proteins placed by automatic annotation (unreviewed entries).

Member: N-acetylmuramic acid 6-phosphate etherase (EC 4.2.1.126). Genes: murQ (FHS18_003530, A0A7W5FNS9)
  N-acetyl-D-muramate 6-phosphate + H2O = N-acetyl-D-glucosamine 6-phosphate + (R)-lactate [RHEA:26410]
